Organism: Mesorhizobium denitrificans. Proteins placed by automatic annotation (unreviewed entries).

Sub-pathway: protoheme from protoporphyrin-IX
Step 1 of 1: protoporphyrin ferrochelatase (EC 4.98.1.1); coproporphyrin ferrochelatase (EC 4.99.1.9). Genes: hemH (DY251_10520, A0A371XDZ3)
  heme b + 2 H(+) = protoporphyrin IX + Fe(2+) [RHEA:22584]
  Fe-coproporphyrin III + 2 H(+) = coproporphyrin III + Fe(2+) [RHEA:49572]

Pathway: protoheme biosynthesis (porphyrin-containing compound metabolism) in Mesorhizobium denitrificans.
